Organism: Herbaspirillum aquaticum. Proteins placed by automatic annotation (unreviewed entries).

Other members. Genes: mdoG (CEJ45_20615, A0A225SNU9), CEJ45_16290 (A0A225SQZ8), mdoG (CEJ45_08995, A0A225SUN7), opgH (CEJ45_09000, A0A225SYN7)

Pathway: osmoregulated periplasmic glucan (OPG) biosynthesis (glycan metabolism) in Herbaspirillum aquaticum.
